Sulfur metabolism in Heliornis fulica

Class: Energy metabolism. Proteins placed by automatic annotation (unreviewed entries).

Member: sulfite oxidase (EC 1.8.3.1). Genes: Suox (HELFUL_R14305, A0A7L2AX21)
  sulfite + O2 + H2O = sulfate + H2O2 [RHEA:24600]
